A KEGG organism pathway
Organism: Curtobacterium aetherium (Prokaryotes > Bacteria > Actinomycetota > Curtobacterium)
Projected from a reference pathway through KEGG orthologs, so not all of it need apply to this organism.
Only part of this genome's gene assignments is listed here.

[Reactions]
* O-Acetyl-L-serine + Hydrogen sulfide => L-Cysteine. O-Acetyl-L-serine + Hydrogen sulfide <=> L-Cysteine + Acetate (R00897, EC 2.5.1.47). Catalysed by cysteine synthase: cysK (KM842_01765).

This pathway is Sulfur metabolism - Curtobacterium aetherium.
KEGG pathway cuf00920
Class: Metabolism > Energy metabolism

[Modules complete in this genome]
* Cysteine biosynthesis, serine => cysteine (M00021)
